Organism: Vibrio tapetis subsp. tapetis. Proteins placed by automatic annotation (unreviewed entries).

Sub-pathway: L-seryl-tRNA(Sec) from L-serine and tRNA(Sec)
Step 1 of 1: serine--tRNA ligase (EC 6.1.1.11). Genes: serS (VTAP4600_A1089, A0A2N8ZAZ2)
  tRNA(Sec) + L-serine + ATP = L-seryl-tRNA(Sec) + AMP + diphosphate + H(+) [RHEA:42580]
  tRNA(Ser) + L-serine + ATP = L-seryl-tRNA(Ser) + AMP + diphosphate + H(+) [RHEA:12292]

Pathway: selenocysteinyl-tRNA(Sec) biosynthesis (aminoacyl-trna biosynthesis) in Vibrio tapetis subsp. tapetis.
